Catabolism of benzyl esters into benzoates (areCBA operon) (SMP0536523)

Organism: Achromobacter xylosoxidans NBRC 15126 = ATCC 27061
Category: Metabolite Pathway / Metabolic
Propagated by homology from SMP0290485

Genes in the diagram:
areC, I6G72_19430

Compounds and other labels in the diagram:
Acetic acid; Benzaldehyde; Benzyl acetate; Benzyl alcohol; Hydrogen Ion; NAD; NADH; Promoter; Protein; Water; Zinc (II) ion

Description:
The areCBA operon in Acinetobacter sp. strain ADP1 is activated in response to the presence of aromatic compounds, particularly benzyl acetate, which diffuses into the bacterial cell when its extracellular concentration reaches a threshold level. Upon entry into the cell, benzyl acetate serves as an inducer that triggers the transcriptional activation of the operon through the action of the regulatory protein AreR. AreR, a member of the NtrC/XylR family, binds to specific regulatory sequences located upstream of the promoter region of the areCBA operon, enhancing the RNA polymerase recruitment and initiation of transcription. The operon comprises three genes: areA, areB, and areC. The AreA protein, an esterase, catalyzes the hydrolysis of benzyl acetate, converting it into benzyl alcohol and acetic acid, thereby initiating the degradation process. Subsequently, the alcohol is converted into benzaldehyde by the action of AreB, an alcohol dehydrogenase, which facilitates the oxidation of benzyl alcohol to its corresponding aldehyde. Finally, AreC, a dehydrogenase, further processes benzaldehyde into salicylate, which integrates into the β-ketoadipate pathway for subsequent degradation, allowing the bacteria to utilize these aromatic compounds as carbon sources. This structured sequence of reactions, coupled with AreR's regulatory function, ensures efficient catabolism of benzyl alkanoates, allowing Acinetobacter sp. strain ADP1 to thrive in environments rich in these compounds. The coordinate induction of the areCBA operon through AreR exemplifies a finely tuned mechanism that responds dynamically to environmental cues, ultimately facilitating the bacterium's adaptability and metabolic versatility.